Tryptophan metabolism in Flavobacterium frigidarium
Subsystem of Flavobacterium_frigidarium_A3_bc50_testmultiplegenomes (TheMEMOLab/SalmonMicrobialGenomeAtlas_SMGA), a genome-scale metabolic model of Flavobacterium frigidarium. It holds 7 reactions and 5 genes.
The model file names no subsystems; reactions are grouped by the subsystem or pathway that their identifiers have in BiGG, VMH, KEGG or MetaCyc, so a group may be only a fragment of its pathway.

1. L tryptophan oxygen 2 3 oxidoreductase decyclizing, EC 1.13.11.11, 1.13.11.52
   O2 + L-Tryptophan -> L Formylkynurenine  (cytosol)
   Genes: Flavobacterium_frigidarium_A3_bc50__testmultiplegenomes.RAST.CDS.2

2. L Kynurenine hydrolase, EC 3.7.1.3
   H2O + L Kynurenine <-> H+ + L-Alanine + Anthranilate  (cytosol)
   Genes: Flavobacterium_frigidarium_A3_bc50__testmultiplegenomes.RAST.CDS.643

3. L Kynurenine NADPH oxygen oxidoreductase 3 hydroxylating, EC 1.14.13.9
   H+ + O2 + NADPH + L Kynurenine -> H2O + NADP+ + 3 Hydroxy L kynurenine  (cytosol)
   Genes: Flavobacterium_frigidarium_A3_bc50__testmultiplegenomes.RAST.CDS.648

4. 3 Hydroxy L kynurenine hydrolase, EC 3.7.1.3
   H2O + 3 Hydroxy L kynurenine -> H+ + L-Alanine + 3 Hydroxyanthranilate  (cytosol)
   Genes: Flavobacterium_frigidarium_A3_bc50__testmultiplegenomes.RAST.CDS.643

5. 3 Hydroxyanthranilate oxygen 3 4 oxidoreductase decyclizing, EC 1.13.11.6
   O2 + 3 Hydroxyanthranilate -> H+ + 2 Amino 3 carboxymuconate semialdehyde  (cytosol)
   Genes: Flavobacterium_frigidarium_A3_bc50__testmultiplegenomes.RAST.CDS.60

6. R04293
   2 Amino 3 carboxymuconate semialdehyde -> H2O + Quinolinate  (cytosol)
   Genes: unknown gene

7. Indole 3 acetamide amidohydrolase, EC 3.5.1.4
   H2O + ind3acam -> Ammonium + Indole 3 acetate  (cytosol)
   Genes: Flavobacterium_frigidarium_A3_bc50__testmultiplegenomes.RAST.CDS.1480